A KEGG organism pathway
Organism: Streptomyces aureoverticillatus (Prokaryotes > Bacteria > Actinomycetota > Streptomyces)
Genes are placed on KEGG's reference pathway by orthology. The organism may not use every step.

## Reactions
  UDP-N-acetyl-alpha-D-glucosamine => UDP-N-acetyl-3-(1-carboxyvinyl)-D-glucosamine. Phosphoenolpyruvate + UDP-N-acetyl-alpha-D-glucosamine <=> UDP-N-acetyl-3-(1-carboxyvinyl)-D-glucosamine + Orthophosphate (R00660, EC 2.5.1.7). Catalysed by UDP-N-acetylglucosamine 1-carboxyvinyltransferase: G3H79_07965, murA (G3H79_23000).
  UDP-N-acetyl-3-(1-carboxyvinyl)-D-glucosamine => UDP-N-acetylmuramate. UDP-N-acetylmuramate + NAD+ <=> UDP-N-acetyl-3-(1-carboxyvinyl)-D-glucosamine + NADH + H+ (R03191, EC 1.3.1.98). Catalysed by UDP-N-acetylmuramate dehydrogenase: G3H79_14665.
  UDP-N-acetylmuramate => UDP-N-acetylmuramoyl-L-alanine. ATP + UDP-N-acetylmuramate + L-Alanine <=> ADP + Orthophosphate + UDP-N-acetylmuramoyl-L-alanine (R03193, EC 6.3.2.8). Catalysed by UDP-N-acetylmuramate--alanine ligase: G3H79_07575.
  UDP-N-acetylmuramoyl-L-alanine => UDP-N-acetylmuramoyl-L-alanyl-D-glutamate. ATP + UDP-N-acetylmuramoyl-L-alanine + D-Glutamate <=> ADP + Orthophosphate + UDP-N-acetylmuramoyl-L-alanyl-D-glutamate (R02783, EC 6.3.2.9). Catalysed by UDP-N-acetylmuramoylalanine--D-glutamate ligase: G3H79_27655.
  UDP-N-acetylmuramoyl-L-alanyl-gamma-D-glutamyl-L-lysine + D-Alanyl-D-alanine => UDPMurNAc(oyl-L-Ala-D-gamma-Glu-L-Lys-D-Ala-D-Ala). ATP + UDP-N-acetylmuramoyl-L-alanyl-gamma-D-glutamyl-L-lysine + D-Alanyl-D-alanine <=> ADP + Orthophosphate + UDPMurNAc(oyl-L-Ala-D-gamma-Glu-L-Lys-D-Ala-D-Ala) (R04573, EC 6.3.2.10). Catalysed by UDP-N-acetylmuramoyl-tripeptide--D-alanyl-D-alanine ligase: murF (G3H79_27645).
  UDPMurNAc(oyl-L-Ala-D-gamma-Glu-L-Lys-D-Ala-D-Ala) + di-trans,poly-cis-Undecaprenyl phosphate => MurAc(oyl-L-Ala-D-gamma-Glu-L-Lys-D-Ala-D-Ala)-diphospho-undecaprenol. UDPMurNAc(oyl-L-Ala-D-gamma-Glu-L-Lys-D-Ala-D-Ala) + di-trans,poly-cis-Undecaprenyl phosphate <=> UMP + MurAc(oyl-L-Ala-D-gamma-Glu-L-Lys-D-Ala-D-Ala)-diphospho-undecaprenol (R05629, EC 2.7.8.13). Catalysed by phospho-N-acetylmuramoyl-pentapeptide-transferase: G3H79_27650.
  MurAc(oyl-L-Ala-D-gamma-Glu-L-Lys-D-Ala-D-Ala)-diphospho-undecaprenol => Undecaprenyl-diphospho-N-acetylmuramoyl-(N-acetylglucosamine)-L-alanyl-gamma-D-glutamyl-L-lysyl-D-alanyl-D-alanine. MurAc(oyl-L-Ala-D-gamma-Glu-L-Lys-D-Ala-D-Ala)-diphospho-undecaprenol + UDP-N-acetyl-alpha-D-glucosamine <=> Undecaprenyl-diphospho-N-acetylmuramoyl-(N-acetylglucosamine)-L-alanyl-gamma-D-glutamyl-L-lysyl-D-alanyl-D-alanine + UDP (R05662, EC 2.4.1.227). Catalysed by UDP-N-acetylglucosamine--N-acetylmuramyl-(pentapeptide) pyrophosphoryl-undecaprenol N-acetylglucosamine transferase: G3H79_10875, murG (G3H79_27665).
  Undecaprenyl-diphospho-N-acetylmuramoyl-(N-acetylglucosamine)-L-alanyl-gamma-D-glutamyl-L-lysyl-D-alanyl-D-alanine => Undecaprenyl-diphospho-N-acetylmuramoyl-(N-acetylglucosamine)-L-alanyl-D-isoglutaminyl-L-lysyl-D-alanyl-D-alanine. ATP + Undecaprenyl-diphospho-N-acetylmuramoyl-(N-acetylglucosamine)-L-alanyl-gamma-D-glutamyl-L-lysyl-D-alanyl-D-alanine + Ammonia <=> ADP + Orthophosphate + Undecaprenyl-diphospho-N-acetylmuramoyl-(N-acetylglucosamine)-L-alanyl-D-isoglutaminyl-L-lysyl-D-alanyl-D-alanine (R05030, EC 6.3.5.13). Catalysed by lipid II isoglutaminyl synthase (glutamine-hydrolysing): G3H79_32920; lipid II isoglutaminyl synthase (glutamine-hydrolysing): G3H79_32925.
  UDP-N-acetylmuramoyl-L-alanyl-D-glutamate => UDP-N-acetylmuramoyl-L-alanyl-gamma-D-glutamyl-meso-2,6-diaminopimelate. ATP + UDP-N-acetylmuramoyl-L-alanyl-D-glutamate + meso-2,6-Diaminoheptanedioate <=> ADP + Orthophosphate + UDP-N-acetylmuramoyl-L-alanyl-gamma-D-glutamyl-meso-2,6-diaminopimelate (R02788, EC 6.3.2.13). Catalysed by UDP-N-acetylmuramoyl-L-alanyl-D-glutamate--2,6-diaminopimelate ligase: G3H79_22710, G3H79_27640.
  UDP-N-acetylmuramoyl-L-alanyl-gamma-D-glutamyl-meso-2,6-diaminopimelate + D-Alanyl-D-alanine => UDP-N-acetylmuramoyl-L-alanyl-D-glutamyl-6-carboxy-L-lysyl-D-alanyl-D-alanine. ATP + UDP-N-acetylmuramoyl-L-alanyl-gamma-D-glutamyl-meso-2,6-diaminopimelate + D-Alanyl-D-alanine <=> ADP + Orthophosphate + UDP-N-acetylmuramoyl-L-alanyl-D-glutamyl-6-carboxy-L-lysyl-D-alanyl-D-alanine (R04617, EC 6.3.2.10). Catalysed by UDP-N-acetylmuramoyl-tripeptide--D-alanyl-D-alanine ligase: murF.
  UDP-N-acetylmuramoyl-L-alanyl-D-glutamyl-6-carboxy-L-lysyl-D-alanyl-D-alanine + di-trans,poly-cis-Undecaprenyl phosphate => Undecaprenyl-diphospho-N-acetylmuramoyl-L-alanyl-D-glutamyl-meso-2,6-diaminopimeloyl-D-alanyl-D-alanine. UDP-N-acetylmuramoyl-L-alanyl-D-glutamyl-6-carboxy-L-lysyl-D-alanyl-D-alanine + di-trans,poly-cis-Undecaprenyl phosphate <=> UMP + Undecaprenyl-diphospho-N-acetylmuramoyl-L-alanyl-D-glutamyl-meso-2,6-diaminopimeloyl-D-alanyl-D-alanine (R05630, EC 2.7.8.13). Catalysed by phospho-N-acetylmuramoyl-pentapeptide-transferase: G3H79_27650.
  Undecaprenyl-diphospho-N-acetylmuramoyl-L-alanyl-D-glutamyl-meso-2,6-diaminopimeloyl-D-alanyl-D-alanine => Undecaprenyl-diphospho-N-acetylmuramoyl-(N-acetylglucosamine)-L-alanyl-D-glutamyl-meso-2,6-diaminopimeloyl-D-alanyl-D-alanine. Undecaprenyl-diphospho-N-acetylmuramoyl-L-alanyl-D-glutamyl-meso-2,6-diaminopimeloyl-D-alanyl-D-alanine + UDP-N-acetyl-alpha-D-glucosamine <=> Undecaprenyl-diphospho-N-acetylmuramoyl-(N-acetylglucosamine)-L-alanyl-D-glutamyl-meso-2,6-diaminopimeloyl-D-alanyl-D-alanine + UDP (R05032, EC 2.4.1.227). Catalysed by UDP-N-acetylglucosamine--N-acetylmuramyl-(pentapeptide) pyrophosphoryl-undecaprenol N-acetylglucosamine transferase: G3H79_10875, murG.
  UDP-N-acetyl-3-(1-carboxyvinyl)-D-glucosamine => UDP-N-acetylmuramate. UDP-N-acetylmuramate + NADP+ <=> UDP-N-acetyl-3-(1-carboxyvinyl)-D-glucosamine + NADPH + H+ (R03192, EC 1.3.1.98). Catalysed by UDP-N-acetylmuramate dehydrogenase: G3H79_14665.
  D-Alanine <=> D-Alanyl-D-alanine. ATP + 2 D-Alanine <=> ADP + Orthophosphate + D-Alanyl-D-alanine (R01150, EC 6.3.2.4). Catalysed by D-alanine-D-alanine ligase: G3H79_09895.
  trans,trans-Farnesyl diphosphate => di-trans,poly-cis-Undecaprenyl diphosphate. trans,trans-Farnesyl diphosphate + 8 Isopentenyl diphosphate <=> di-trans,poly-cis-Undecaprenyl diphosphate + 8 Diphosphate (R06447, EC 2.5.1.31). Catalysed by undecaprenyl diphosphate synthase: G3H79_25455.
  di-trans,poly-cis-Undecaprenyl diphosphate => di-trans,poly-cis-Undecaprenyl phosphate. di-trans,poly-cis-Undecaprenyl diphosphate + H2O <=> di-trans,poly-cis-Undecaprenyl phosphate + Orthophosphate (R05627, EC 3.6.1.27). Catalysed by undecaprenyl-diphosphatase: G3H79_32215; undecaprenyl-diphosphatase: G3H79_19670.

## Other genes on the map
  G3H79_27635: penicillin-binding protein 2 [K03587; EC 3.4.16.4]
  G3H79_11325: FtsW\/RodA\/SpoVE family cell cycle protein [K03588; EC 2.4.99.28]
  G3H79_17975: FtsW\/RodA\/SpoVE family cell cycle protein [K03588; EC 2.4.99.28]
  ftsW (G3H79_27660): putative lipid II flippase FtsW [K03588; EC 2.4.99.28]
  G3H79_11330: penicillin-binding protein 2 [K05364]
  G3H79_28975: penicillin-binding protein 2 [K05364]
  G3H79_12585: penicillin-binding protein [K05366; EC 2.4.99.28, 3.4.16.4]
  mrdA (G3H79_24970): penicillin-binding protein 2 [K05515; EC 3.4.16.4]
  rodA (G3H79_24975): rod shape-determining protein RodA [K05837; EC 2.4.99.28]
  G3H79_13695: D-alanyl-D-alanine carboxypeptidase [K07258; EC 3.4.16.4]
  G3H79_17785: D-alanyl-D-alanine carboxypeptidase [K07258; EC 3.4.16.4]
  G3H79_35555: D-alanyl-D-alanine carboxypeptidase [K07258; EC 3.4.16.4]
  G3H79_36795: D-alanyl-D-alanine carboxypeptidase [K07258; EC 3.4.16.4]
  dacB (G3H79_16150): D-alanyl-D-alanine carboxypeptidase/D-alanyl-D-alanine-endopeptidase [K07259; EC 3.4.16.4, 3.4.21.-]
  dacB (G3H79_22885): D-alanyl-D-alanine carboxypeptidase/D-alanyl-D-alanine-endopeptidase [K07259; EC 3.4.16.4, 3.4.21.-]
  G3H79_40160: M15 family metallopeptidase [K07260; EC 3.4.17.14]

This pathway is Peptidoglycan biosynthesis - Streptomyces aureoverticillatus.
KEGG pathway saov00550
Class: Metabolism > Glycan biosynthesis and metabolism

Peptidoglycan is a macromolecule made of long aminosugar strands cross-linked by short peptides. It forms the cell wall in bacteria surrounding the cytoplasmic membrane. The glycan strands are typically comprised of repeating N-acetylglucosamine (GlcNAc) and N-acetylmuramic acid (MurNAc) disaccharides. Each MurNAc is linked to a peptide of three to five amino acid residues. Disaccharide subunits are first assembled on the cytoplasmic side of the bacterial membrane on a polyisoprenoid anchor (lipid I and II). Polymerization of disaccharide subunits by transglycosylases and cross-linking of glycan strands by transpeptidases occur on the other side of the membrane. Bacterial cell wall biosynthesis inhibitors form a major class of antibiotics.
